Protein homeostasis > ubiquitin-proteasome system > ubiquitin-fold protein conjugation > RUB/NEDD8 conjugation (neddylation) > RUB activating E1 heterodimer > small component AXR1/AXL
Eucalyptus grandis, MapMan bin assignment (PLAZA 5.0)

Identifier: 19.2.2.3.2.2
Parent bin: Protein homeostasis > ubiquitin-proteasome system > ubiquitin-fold protein conjugation > RUB/NEDD8 conjugation (neddylation) > RUB activating E1 heterodimer

Genes assigned to this bin (2):
- Eucgr.A01125
- LOC104435410 (NEDD8-activating enzyme E1 regulatory subunit AXR1)
